Gut microbiome atlas model msp_1180: Ubiquinone and other terpenoid-quinone biosynthesis
Organism: unclassified RF39 Mollicutes (metagenomic species pangenome msp_1180)
6 reactions.
The model file names no subsystems; reactions are grouped by the subsystem or pathway that their identifiers have in BiGG, VMH, KEGG or MetaCyc, so a group may be only a fragment of its pathway.

reaction | equation | compartment | EC | gene rule | PMID
rxn00527: L-Tyrosine:2-oxoglutarate aminotransferase | 2-Oxoglutarate + L-Tyrosine <=> L-Glutamate + p-hydroxyphenylpyruvate | cytosol | 2.6.1.1, 2.6.1.1, 2.6.1.9, 2.6.1.5, 2.6.1.57, 2.6.1.9 | - | -
rxn03397 | S-Adenosyl-L-methionine + 2-Octaprenyl-6-methoxy-1,4-benzoquinone => S-Adenosyl-homocysteine + H+ + 2-Octaprenyl-3-methyl-6-methoxy-1,4-benzoquinone | cytosol | 2.1.1.- | - | -
rxn04674 | S-Adenosyl-L-methionine + Demethylphylloquinone => S-Adenosyl-homocysteine + H+ + Vitamin K1 | cytosol | 2.1.1.- | - | -
rxn05004: S-adenosyl-L-methionine:gamma-tocopherol 5-O-methyltransferase | S-Adenosyl-L-methionine + gamma-Tocopherol => S-Adenosyl-homocysteine + H+ + Vitamin E | cytosol | 2.1.1.95 | - | -
rxn06831: s-adenosylmethione:2-demethylmenaquinol methyltransferase | S-Adenosyl-L-methionine + H+ + 2dmmq7 => S-Adenosyl-homocysteine + mql7 | cytosol | 2.1.1.- | - | -
rxn07335 | S-Adenosyl-L-methionine + delta-Tocopherol => S-Adenosyl-homocysteine + H+ + beta-Tocopherol | cytosol | 2.1.1.95 | - | -